AGORA2 Acinetobacter baumannii LAC 4, a genome-scale metabolic model of Acinetobacter baumannii LAC 4: subsystems with one or two reactions

Polycyclic aromatic hydrocarbon degradation
1. Salicylate hydroxylase (EC 1.14.13.1)
   1-Hydroxy-2-naphthoate + 2 proton + Nicotinamide adenine dinucleotide - reduced + O2 → 1,2-Naphthalenediol + Carbon dioxide + Water + Nicotinamide adenine dinucleotide  (cytosol)
   Genes: RR41_RS00725
2. salicylate,NADH:oxygen oxidoreductase (1-hydroxylating, decarboxylating), EC 1.14.13.1
   proton + Nicotinamide adenine dinucleotide - reduced + O2 + Salicylic acid, o-Hydroxybenzoic acid → Catechol + Carbon dioxide + Water + Nicotinamide adenine dinucleotide  (cytosol)
   Genes: RR41_RS00725

Pentose and glucuronate interconversions
1. 2,5-dioxopentanoate:NADP+ 5-oxidoreductase, EC 1.2.1.3, 1.2.1.26
   2,5-Dioxopentanoate + Water + Nicotinamide adenine dinucleotide phosphate ⇌ 2-Oxoglutarate + 2 proton + Nicotinamide adenine dinucleotide phosphate - reduced  (cytosol)
   Genes: RR41_RS10830 or RR41_RS09780 or RR41_RS13545
2. arabinose-5-phosphate isomerase, EC 5.3.1.13
   D-ribulose 5-phosphate(2-) ⇌ D-Arabinose 5-phosphate  (cytosol)
   Genes: RR41_RS10385

Carbon fixation pathways in prokaryotes
1. 3-Hydroxypropionyl-CoA hydro-lyase
   3-hydroxypropanoyl-CoA(4-) ⇌ Water + acryloyl-CoA(4-)  (cytosol)
   Genes: RR41_RS17450 or RR41_RS18325 or RR41_RS16105 or RR41_RS11015 or RR41_RS04720 or RR41_RS08640

Aminobenzoate degradation
1. 4-Nitrophenyl phosphate phosphohydrolase, EC 3.1.3.1, 3.1.3.2, 3.1.3.41
   4-nitrophenyl phosphate(2-) + Water → proton + hydrogenphosphate + 4-Hydroxynitrobenzene, p-Nitrophenol  (cytosol)
   Genes: RR41_RS16655

Phosphonate and phosphinate metabolism
1. 2 aminoethylphosphonate pyruvate transaminase, EC 2.6.1.37
   (2-Aminoethyl)phosphonate + Pyruvate → L-alanine + Phosphonoacetaldehyde  (cytosol)
   Genes: RR41_RS10985

Nucleotide sugar metabolism
1. Glucose-1-Phosphate Thymidylyltransferase, EC 2.7.7.24
   dTTP + D-Glucose 1-phosphate + proton → dTDP-glucose(2-) + Diphosphate  (cytosol)
2. DTDPglucose 4, 6-Dehydratase, EC 4.2.1.46
   dTDP-glucose(2-) → dTDP-4-dehydro-6-deoxy-alpha-D-glucose(2-) + Water  (cytosol)

Galactose metabolism
1. UTP-Glucose-1-Phosphate Uridylyltransferase, EC 2.7.7.9
   D-Glucose 1-phosphate + proton + UTP ⇌ Diphosphate + UDPglucose  (cytosol)
   Genes: RR41_RS18540
2. UDPglucose 4-Epimerase, EC 5.1.3.2
   UDPglucose ⇌ UDP-D-galactose(2-)  (cytosol)
   Genes: RR41_RS18525 or RR41_RS07965

tRNA Charging
1. glutamyl-tRNA reductase, EC 1.2.1.70
   L-Glutamyl-tRNA(Glu) + proton + Nicotinamide adenine dinucleotide phosphate - reduced → L-Glutamate 1-semialdehyde + Nicotinamide adenine dinucleotide phosphate + tRNA (Glu)  (cytosol)
   Genes: RR41_RS15085
2. Glutamyl-tRNA synthetase, EC 6.1.1.17
   ATP + L-glutamate + tRNA (Glu) → AMP + L-Glutamyl-tRNA(Glu) + Diphosphate  (cytosol)
   Genes: RR41_RS01495

Miscellaneous
1. Carboxylic Acid Dissociation, EC 4.2.1.1
   Carbon dioxide + Water ⇌ proton + Bicarbonate  (cytosol)
   Genes: RR41_RS08850 or RR41_RS01400

Drug metabolism
1. H+/K+ Gastric/Non-Gastric P-ATPase And ABC ATPase, periplasmatic, EC 3.6.3.10, 3.6.3.12
   ATP [cytosol] + Water [cytosol] + potassium [periplasm] → ADP [cytosol] + proton [periplasm] + potassium [cytosol] + hydrogenphosphate [cytosol]
2. NAD(P) transhydrogenase, periplasmatic, EC 1.6.1.1
   2 proton [periplasm] + Nicotinamide adenine dinucleotide - reduced [cytosol] + Nicotinamide adenine dinucleotide phosphate [cytosol] → 2 proton [cytosol] + Nicotinamide adenine dinucleotide [cytosol] + Nicotinamide adenine dinucleotide phosphate - reduced [cytosol]

Biosynthesis of siderophore group nonribosomal peptides
1. isochorismatase, EC 3.3.2.1
   Water + Isochorismate → 2,3-Dihydro-2,3-dihydroxybenzoate + Pyruvate  (cytosol)
   Genes: RR41_RS00970

Transport, extracellular
1. Indole-3-pyruvate decarboxylase, EC 4.1.1.43, 4.1.1.74
   proton + Indolepyruvate ⇌ Carbon dioxide + indol-3-ylacetaldehyde  (cytosol)
   Genes: RR41_RS05260

Aminophosphonate metabolism
1. phosphonoacetaldehyde hydrolase, EC 3.11.1.1
   Water + Phosphonoacetaldehyde → Acetaldehyde + hydrogenphosphate  (cytosol)
   Genes: RR41_RS10990

Oxidative phosphorylation
1. Inorganic Diphosphatase, EC 3.6.1.1
   Water + Diphosphate → proton + 2 hydrogenphosphate  (cytosol)
   Genes: RR41_RS17910

Starch and sucrose metabolism
1. alpha,alpha-trehalose-phosphate synthase (UDP-forming), EC 2.4.1.15
   D-Glucose 6-phosphate + UDPglucose → proton + alpha,alpha-Trehalose 6-phosphate + UDP  (cytosol)
   Genes: RR41_RS15250
2. trehalose-phosphatase, EC 3.1.3.12
   Water + alpha,alpha-Trehalose 6-phosphate → hydrogenphosphate + Trehalose  (cytosol)
   Genes: RR41_RS15245